# Dcun1d2
Organism: Mus musculus (translated from human by orthology)
Evidence: text mining, prediction, high-throughput screens or automatic expansion of pathway diagrams; not curated as such by hand
Identifier: Q8BZJ7
Protein name: DCN1-like protein 2

Text-mined or predicted regulation:
1. Transcription factors without a cited paper, each regulates transcription of Dcun1d2: Ctcf, E2f4, Foxp1 [PAZAR, DoRothEA confidence D]; Rara [ReMap, DoRothEA confidence D]